Organism: Carica papaya
Source: MapMan bin assignment (PLAZA 5.0)

Regulatory protein (5):
Cpa.g.sc49.149, Cpa.g.sc75.23, Cpa.g.sc10.253, Cpa.g.c28082.2, Cpa.g.sc259.3

MapMan bin: Nutrient uptake > phosphorus assimilation > phosphate signalling
Identifier: 25.3.1
Parent bin: Nutrient uptake > phosphorus assimilation
Child terms with annotated genes: Nutrient uptake > phosphorus assimilation > phosphate signalling > regulatory protein (SPX) (5)
